D-ribose degradation in Corallococcus exiguus

Class: Carbohydrate metabolism. Proteins placed by automatic annotation (unreviewed entries).

Sub-pathway: D-ribose 5-phosphate from beta-D-ribopyranose
Step 2 of 2: ribokinase (EC 2.7.1.15). Genes: rbsK (GTZ93_02445, A0A7X4Y4L5)
  D-ribose + ATP = D-ribose 5-phosphate + ADP + H(+) [RHEA:13697]
